1,6-anhydro-N-acetylmuramate degradation in Candidatus Brocadia sapporoensis

Class: Amino-sugar metabolism. Proteins placed by automatic annotation (unreviewed entries).

Member: anhydro-N-acetylmuramic acid kinase (EC 2.7.1.170). Genes: anmK (BIY37_01445, A0A1V6M346)
  1,6-anhydro-N-acetyl-beta-muramate + ATP + H2O = N-acetyl-D-muramate 6-phosphate + ADP + H(+) [RHEA:24952]
